Glycerol degradation via glycerol kinase pathway in Vibrio sinensis

Class: Polyol metabolism. Proteins placed by automatic annotation (unreviewed entries).

Sub-pathway: sn-glycerol 3-phosphate from glycerol
Step 1 of 1: glycerol kinase (EC 2.7.1.30). Genes: glpK (DZ860_01870, A0A3A6QSV4)
  glycerol + ATP = sn-glycerol 3-phosphate + ADP + H(+) [RHEA:21644]
